Organism: Gillisia hiemivivida. Proteins placed by automatic annotation (unreviewed entries).

Sub-pathway: glutaryl-CoA from L-lysine
Step 6 of 6: dihydrolipoyllysine-residue succinyltransferase (EC 2.3.1.61). Genes: odhB (ES724_02145, A0A5C7A0B8)
  N(6)-[(R)-dihydrolipoyl]-L-lysyl-[protein] + succinyl-CoA = N(6)-[(R)-S(8)-succinyldihydrolipoyl]-L-lysyl-[protein] + CoA [RHEA:15213]

Pathway: L-lysine degradation via saccharopine pathway (amino-acid degradation) in Gillisia hiemivivida.
